Exchange and demand reactions in Listeria floridensis FSL S10 1187
Subsystem of EMBL GEMs Listeria floridensis FSL S10 1187, a genome-scale metabolic model of Listeria floridensis FSL S10 1187. It holds 118 reactions.

Boundary reactions, extracellular space, both ways: D-Glucose; H2O; H+; 2 Hydroxymethyl phenol; 2-Phosphoglycolate; L-Leucine; 4-Aminobenzoate; Chloride; L-Arabinose; L Arabinitol; 4-Aminobutanoate; Acetaldehyde; N-Acetyl-D-glucosamine; Choline; Phosphate; Riboflavin; Ammonium; L-Malate; L-Cysteine; D-Alanine; L-Glutamine; L-Arginine; Cys-Gly; D Arabinose; Fe3+; Arbutin; Ornithine; L-Ascorbate; Potassium; L-Proline; Cellobiose; Methanol; Alpha Methyl D glucoside; Beta Methylglucoside; Butyrate (n-C4:0); Calcium; Catechol; Choline sulfate; Magnesium; Mn2+; Co2+; Zinc; Succinate; Formate; CO2; L-Carnitine; Cu2+; O2; L-Cystathionine; L-Glutamate; Deoxycytidine; Dodecanoate (n-C12:0); Deoxyribose; Ethanolamine; Fe2+; D-Fructose; Fumarate; D-Glucosamine; Reduced glutathione; D-Gluconate; D Gluconate; D-Glucuronate; Glycerol 3-phosphate; D-Glyceraldehyde; Glycine betaine; Glycolate; Glycerol; Oxidized glutathione; Hydrogen peroxide; Guanine; Hydrogen sulfide; Protoheme; Hexanesulfonate; L-Histidine; 4-Hydroxyphenylacetate; Hydroquinone; Hypoxanthine; Taurine; L-Isoleucine; Myo-Inositol; Lactose; L-alanine-L-glutamate; Maltoheptaose; D-Mannose; Two linked disacharide pentapeptide murein units (uncrosslinked, middle of chain); Two disacharide linked murein units, pentapeptide crosslinked tetrapeptide (A2pm->D-ala) (middle of chain); Three disacharide linked murein units (pentapeptide crosslinked tetrapeptide (A2pm->D-ala) tetrapeptide corsslinked tetrapeptide (A2pm->D-ala)) (middle of chain); Two disacharide linked murein units, tetrapeptide corsslinked tetrapeptide (A2pm->D-ala) (middle of chain); Three disacharide linked murein units (tetrapeptide crosslinked tetrapeptide (A2pm->D-ala) & tetrapeptide corsslinked tetrapeptide (A2pm->D-ala)) (middle of chain); Two linked disacharide pentapeptide and tetrapeptide murein units (uncrosslinked, middle of chain); Two linked disacharide tetrapeptide murein units (uncrosslinked, middle of chain); Two linked disacharide tetrapeptide and tripeptide murein units (uncrosslinked, middle of chain); Two linked disacharide pentapeptide and tripeptide murein units (uncrosslinked, middle of chain); Melibiose; NMN; Nitrite; UMP; Uridine; L Ornithine; Phthiocerol dimycocerosate A (Mtb); Putrescine; Urate; L-Valine; Ribitol; Spermidine; Urea; L-Rhamnose; Salicin; Sulfur; Thiamin; Trithionate; Undecaprenyl phosphate; Uracil; Xanthine; D-Xylose.
Boundary reactions, cytosol, leaves the system: P-Cresol; 5'-deoxyribose; 4-hydroxy-5-methyl-3(2H)-furanone.